gibberellin biosynthesis III (early C-13 hydroxylation)

Organism: Beta vulgaris subsp. vulgaris
Source: SugarbeetCyc enzyme list, placed on PMN pathways by enzyme name (computationally predicted pathway/genome database)

Identifier: PWY-5035
Pathway class: Gibberellin biosynthesis
Linked pathways: gibberellin A12 -> GA12 biosynthesis
Evidence in the reference record: experimental

Summary (from the reference record of this pathway):
General Information: At the time of this review, 136 fully characterized gibberellins (starting with GA1 [PMID 5638147]) have been identified in more than a hundred vascular plant species, seven bacteria and seven fungi [PMID 11986764]. Of these gibberellins only a few have biological activity. Many of the GAs identified early in the history of the discovery of these hormones are the ones which possess the highest biological activity. These include GA1, GA3, GA4, GA5, GA6 and GA7. GA1 is the most active GA for stem elongation in Zea mays and Pisum sativum, while GA4 is the most active GA in Cucurbitaceae and in Arabidopsis thaliana. GA3 (gibberellic acid), on the other hand, has been identified in more than 40 plants and is the major GA in the fungus Gibberella fujikuroi. GA3 is used commercially to promote seed germination, stem elongation and fruit growth. In Lolium, GA5 and GA6 have been shown to enhance flowering, whilst GA1 and GA4 enhanced stem elongation [PMID 12475622]. Gibberellins are diterpenes which, in higher plants, are synthesized in the plastids from glyceraldehyde-3-phosphate and pyruvate via the isopentenyl diphosphate (IPP). They all have either 19 or 20 carbon units grouped into either four or five ring systems (see C20 skeleton and C19 skeleton, respectively). The fifth ring is a lactone ring. GAs containing a tetracyclic ent-gibberellane structure (C20 skeleton) are called C20-GAs, whereas GAs containing a pentacyclic 20-nor-ent-gibberellane structure (C19 skeleton) are called C19-GAs. C20-GAs do not usually have biological activity but can be metabolized to active C19-GAs (note that not all C19-GAs are bioactive). Gibberellins are believed to be synthesized in young tissues of the shoot and also the developing seed. It is uncertain whether young root tissues also produce gibberellins. There is also some evidence that leaves may be the source of some biosynthesis.Active gibberellins show many physiological effects, each depending on the type of gibberellin present as well as the species of plant. Some of the physiological processes stimulated by gibberellins are: i) stimulation of stem elongation by stimulating cell division and elongation, ii) stimulation of bolting/flowering in response to long days, iii) interruption of seed dormancy in plants requiring stratification or light to induce germination, iv) stimulation of enzyme production (α-amylases) in germinating cereal grains for mobilization of seed reserves, v) induction of maleness in dioecious flowers (sex expression), vi) parthenocarpic (seedless) fruit development, and vii) delay of senescence in leaves and citrus fruits. Certain commercial chemicals which are used to stunt growth do so in part because they block the synthesis of gibberellins. Some of these chemicals are phosphon D, amo-1618, cycocel, ancymidol and paclobutrazol (more inhibitors of GA biosynthesis can be found in ). During active growth, the plant will maintain gibberellin homeostasis by metabolizing most gibberellins by rapid hydroxylation to inactive conjugates. Active gibberellin A3 is degraded much slower which helps to explain the symptoms observed in the disease bakanae caused by the rice pathogen Gibberella fujikuroi. This pathogen produces large amounts of GA3 which it secretes. Inactive conjugates might be stored or translocated via the phloem and xylem before their release (activation) at the proper time and in the proper tissue. This Pathway: GA12, the first true gibberellin is synthesized in plastids (see GA12 biosynthesis). It is then further oxidized in the cytosol to a wide range of gibberellins. Depending on the sequence of hydroxylation at the 3β- and 13-positions, parallel pathways branch from GA12 to the C19-GAs, the number and prevalence of these branch pathways varying from species to species. The presence of the early 13-hydroxylation branch pathway, a pathway originating from GA12 via GA53 and leading to the hydroxylated C19 GA1 has been demonstrated in many species including maize, rice, pea and Arabidopsis thaliana [PMID 10557253, 11117879, 9154988, 7630935]. Enzymes: The reactions of this pathway are catalyzed by 2-oxoglutarate-dependent dioxygenases. The first step of this pathway is performed by a gibberellin 13-hydroxylase which to date has not been identified in any of the plant species studied. This elusive enzyme allows for the conversion of GA12 to GA53. The following enzyme of this pathway, gibberellin 20-oxidase, catalyzes the removal of C-20, thereby forming the C19-skeleton in GA20. This enzyme performs the sequential oxidation of C-20 to the alcohol and aldehyde, followed by the removal of the C atom through formation of the 4, 10-lactone ring. The alcohol intermediate (GA44) must be in its open lactone form (free alcohol) to be catalyzed by the enzyme. It is however extracted from plants in its closed δ-lactone form (GIBBERELLIN-44) which is no longer oxidized by GA20-oxidases. Although it is not certain whether this form occurs naturally in planta or is an artifact of the extraction procedure, it is interesting to note that spinach cell-free extracts contain an enzyme able to catalyze the conversion of the δ-lactone form to its free alcohol form. Additional oxidation reactions leading to the formation of growth-active GAs such as GA1 are performed by gibberellin 3-oxidases which, depending on the species, are varyingly regiospecific.

Steps:
1. gibberellin A12 + a reduced [NADPH-hemoprotein reductase] + dioxygen => gibberellin A53 + an oxidized [NADPH-hemoprotein reductase] + H2O (EC 1.14.14; RXN1F-143)
   enzyme: gibberellin C13 oxidase, encoded by BV1_017440_RZYZ, BV3_055290_MGMR
2. gibberellin A53 + 2-oxoglutarate + dioxygen => gibberellin44 (open lactone form) + CO2 + succinate (EC 1.14.11; RXN1F-167)
   enzyme: (gibberellin-53), 2-oxoglutarate:oxygen oxidoreductase, encoded by BV4_079020_WWZC, BV1_010440_WMET, BV_011460_OJRS, BV_011570_ZMMM
3. gibberellin44 (open lactone form) + 2-oxoglutarate + dioxygen => H2O + gibberellin A19 + succinate + CO2 (EC 1.14.11.12; RXN1F-168)
   enzyme: (gibberellin-44), 2-oxoglutarate:oxygen oxidoreductase, encoded by BV4_079020_WWZC, BV1_010440_WMET, BV_011460_OJRS, BV_011570_ZMMM
4. gibberellin A19 + 2-oxoglutarate + dioxygen => H+ + gibberellin A20 + 2 CO2 + succinate (EC 1.14.11; RXN1F-169)
   enzyme: (gibberellin-19), 2-oxoglutarate:oxygen oxidoreductase, encoded by BV4_079020_WWZC, BV1_010440_WMET, BV_011460_OJRS, BV_011570_ZMMM
5. gibberellin A20 + 2-oxoglutarate + dioxygen => gibberellin A1 + succinate + CO2 (EC 1.14.11.15; RXN1F-170)
   no enzyme is linked to this step in the database
6. gibberellin A19 + 2-oxoglutarate + dioxygen => H+ + gibberellin A17 + succinate + CO2 (EC 1.14.11; RXN1F-101)
   no enzyme is linked to this step in the database
   follows step 3
7. H+ + gibberellin44 (open lactone form) + 2-oxoglutarate + dioxygen => gibberellin A38 + succinate + CO2 + H2O (EC 1.14.11; RXN-6524)
   no enzyme is linked to this step in the database
   follows step 2

Genes (6): BV1_017440_RZYZ, BV3_055290_MGMR, BV4_079020_WWZC, BV1_010440_WMET, BV_011460_OJRS, BV_011570_ZMMM
